TRNA-queuosine biosynthesis in Psychrobacter piscatorii

Class: tRNA modification. Proteins placed by automatic annotation (unreviewed entries).

Member: tRNA-guanosine(34) preQ1 transglycosylase (EC 2.4.2.29). Genes: tgt (AS194_03805, A0A0T6DUD1)
  7-aminomethyl-7-carbaguanine + guanosine(34) in tRNA = 7-aminomethyl-7-carbaguanosine(34) in tRNA + guanine [RHEA:24104]
Member: S-adenosylmethionine:tRNA ribosyltransferase-isomerase (EC 2.4.99.17). Genes: queA (AS194_04420, A0A0T6DU35)
  7-aminomethyl-7-carbaguanosine(34) in tRNA + S-adenosyl-L-methionine = epoxyqueuosine(34) in tRNA + adenine + L-methionine + 2 H(+) [RHEA:32155]
Member: epoxyqueuosine reductase (EC 1.17.99.6). Genes: queG (AS194_10765, A0A0T6DPD5)
  epoxyqueuosine(34) in tRNA + AH2 = queuosine(34) in tRNA + A + H2O [RHEA:32159]
